One subsystem of 38626 (GEMsforTrophicLevels), a genome-scale metabolic model of Phascolarctos cinereus: 4120 reactions and 636 genes (part 3 of 20).

- GSH [cytosol] + HCO3- [cytosol] + prostaglandin D2 [extracellular] <-> GSH [extracellular] + HCO3- [extracellular] + prostaglandin D2 [cytosol]. HMR_6231, encoded by SLCO2A1. PMID 11076394, 11076396, 14579113.
- GSH [cytosol] + HCO3- [cytosol] + prostaglandin D3 [extracellular] <-> GSH [extracellular] + HCO3- [extracellular] + prostaglandin D3 [cytosol]. HMR_6232, encoded by SLCO2A1. PMID 11076394, 11076396, 14579113.
- GSH [cytosol] + HCO3- [cytosol] + prostaglandin E1 [extracellular] <-> GSH [extracellular] + HCO3- [extracellular] + prostaglandin E1 [cytosol]. HMR_6233, encoded by SLCO2A1. PMID 11076394, 11076396, 14579113.
- GSH [cytosol] + HCO3- [cytosol] + prostaglandin E3 [extracellular] <-> GSH [extracellular] + HCO3- [extracellular] + prostaglandin E3 [cytosol]. HMR_6234, encoded by SLCO2A1. PMID 11076394, 11076396, 14579113.
- GSH [cytosol] + HCO3- [cytosol] + prostaglandin F1alpha [extracellular] <-> GSH [extracellular] + HCO3- [extracellular] + prostaglandin F1alpha [cytosol]. HMR_6235, encoded by SLCO2A1. PMID 11076394, 11076396, 14579113.
- GSH [cytosol] + HCO3- [cytosol] + prostaglandin F2alpha [extracellular] <-> GSH [extracellular] + HCO3- [extracellular] + prostaglandin F2alpha [cytosol]. HMR_6236, encoded by SLCO2A1. PMID 11076394, 11076396, 14579113.
- GSH [cytosol] + HCO3- [cytosol] + prostaglandin F2beta [extracellular] <-> GSH [extracellular] + HCO3- [extracellular] + prostaglandin F2beta [cytosol]. HMR_6237, encoded by SLCO2A1. PMID 11076394, 11076396, 14579113.
- GSH [cytosol] + HCO3- [cytosol] + prostaglandin G2 [extracellular] <-> GSH [extracellular] + HCO3- [extracellular] + prostaglandin G2 [cytosol]. HMR_6238, encoded by SLCO2A1. PMID 11076394, 11076396, 14579113.
- GSH [cytosol] + HCO3- [cytosol] + prostaglandin H2 [extracellular] <-> GSH [extracellular] + HCO3- [extracellular] + prostaglandin H2 [cytosol]. HMR_6239, encoded by SLCO2A1. PMID 11076394, 11076396, 14579113.
- GSH [cytosol] + HCO3- [cytosol] + prostaglandin I2 [extracellular] <-> GSH [extracellular] + HCO3- [extracellular] + prostaglandin I2 [cytosol]. HMR_6240, encoded by SLCO2A1. PMID 11076394, 11076396, 14579113.
- GSH [cytosol] + HCO3- [cytosol] + 10-HETE [extracellular] <-> 10-HETE [cytosol] + GSH [extracellular] + HCO3- [extracellular]. Resistance-Nodulation-Cell Division (Rnd) Tcdb:2.A.60.1.2, encoded by SLCO2A1. PMID 11076394, 11076396, 14579113.
- 10-HETE [cytosol] + ATP [cytosol] + H2O [cytosol] -> ADP [cytosol] + H+ [cytosol] + Pi [cytosol] + 10-HETE [extracellular]. Transport of W-Hydroxyl Arachidonic Acid, Active Transport, no gene assigned. PMID 24653705, 9831619, 5555776, 23104810.
- glutathionyl-leukotriene C4 [cytosol] + HCO3- [cytosol] + 10-HETE [extracellular] -> 10-HETE [cytosol] + glutathionyl-leukotriene C4 [extracellular] + HCO3- [extracellular]. Resistance-Nodulation-Cell Division (Rnd) Tcdb:2.A.60.1.5, encoded by ENSPCIG00000009735. PMID 11076396, 14579113.
- 10-HETE [cytosol] <-> 10-HETE [extracellular]. Transport of W-Hydroxyl Arachidonic Acid, Diffusion, no gene assigned.
- HCO3- [cytosol] + S-glutathionyl-2-4-dinitrobenzene [cytosol] + 10-HETE [extracellular] -> 10-HETE [cytosol] + HCO3- [extracellular] + S-glutathionyl-2-4-dinitrobenzene [extracellular]. Resistance-Nodulation-Cell Division (Rnd) Tcdb:2.A.60.1.5, encoded by ENSPCIG00000009735. PMID 11076396, 14579113.
- chloride [cytosol] + H+ [cytosol] + HCO3- [extracellular] + Na+ [extracellular] <-> chloride [extracellular] + H+ [extracellular] + HCO3- [cytosol] + Na+ [cytosol]. Bicarbonate Transport (HCl/ (Hcl/NaHCO3 Exchange), encoded by SLC4A8 or SLC4A10. PMID 14722772.
- 2 chloride [extracellular] + K+ [extracellular] + Na+ [extracellular] -> 2 chloride [cytosol] + K+ [cytosol] + Na+ [cytosol]. HMR_4956, encoded by SLC12A2 or SLC12A1. PMID 12739168, 8640224.
- chloride [cytosol] + K+ [cytosol] -> chloride [extracellular] + K+ [extracellular]. HMR_5990, encoded by SLC12A7 or SLC12A5 or SLC12A6 or SLC12A4. PMID 12739168, 8663127.
- chloride [extracellular] + 2 Na+ [extracellular] + taurine [extracellular] -> chloride [cytosol] + 2 Na+ [cytosol] + taurine [cytosol]. HMR_5454, encoded by SLC6A6. PMID 12719981.
- chloride [extracellular] + 2 Na+ [extracellular] + 3-ureidopropionate [extracellular] <-> 3-ureidopropionate [cytosol] + chloride [cytosol] + 2 Na+ [cytosol]. Transport of 3-Ureidopropionate, no gene assigned.
- H+ [extracellular] + 3-ureidopropionate [extracellular] <-> 3-ureidopropionate [cytosol] + H+ [cytosol]. Transport of 3-Ureidopropionate, no gene assigned.
- 3-ureidopropionate [extracellular] <-> 3-ureidopropionate [cytosol]. Transport of 3-Ureidopropionate, no gene assigned.
- betaine [extracellular] + chloride [extracellular] + Na+ [extracellular] <-> betaine [cytosol] + chloride [cytosol] + Na+ [cytosol]. Betaine Transport by Bgt, encoded by SLC6A12.
- betaine [cytosol] <-> betaine [mitochondria]. HMR_8890, no gene assigned.
- 4-aminobutyrate [extracellular] + chloride [extracellular] + Na+ [extracellular] <-> 4-aminobutyrate [cytosol] + chloride [cytosol] + Na+ [cytosol]. GABA Transport by Bgt, encoded by SLC6A12.
- 3 4-aminobutyrate [cytosol] + ATP [cytosol] + H2O [cytosol] -> 3 4-aminobutyrate [extracellular] + ADP [cytosol] + H+ [cytosol] + Pi [cytosol]. HMR_7738, encoded by SLC32A1.
- 4-aminobutyrate [extracellular] + 2 Na+ [extracellular] -> 4-aminobutyrate [cytosol] + 2 Na+ [cytosol]. HMR_4691, encoded by SLC6A11 or SLC6A1 or SLC6A12 or SLC6A13.
- 4-aminobutyrate [cytosol] <-> 4-aminobutyrate [mitochondria]. HMR_4692, no gene assigned.
- 4-aminobutyrate [cytosol] + H+ [cytosol] <-> 4-aminobutyrate [lysosome] + H+ [lysosome]. HMR_8355, encoded by LOC110192849 or LOC110192862 or LOC110192900.
- 4-aminobutyrate [cytosol] + ATP [cytosol] + H2O [cytosol] -> 4-aminobutyrate [extracellular] + ADP [cytosol] + H+ [cytosol] + Pi [cytosol]. GABA Secretion via Secretory Vesicle (ATP Driven), encoded by SLC32A1. PMID 12750892, 15383652.
- 4-aminobutyrate [extracellular] + H+ [extracellular] -> 4-aminobutyrate [cytosol] + H+ [cytosol]. HMR_8354, encoded by LOC110192849 or LOC110192862 or LOC110192900.
- 4-aminobutyrate [cytosol] -> 4-aminobutyrate [nucleus]. Transport of GABA, no gene assigned.
- 4-aminobutyrate [extracellular] + 2 chloride [extracellular] + 3 Na+ [extracellular] -> 4-aminobutyrate [cytosol] + 2 chloride [cytosol] + 3 Na+ [cytosol]. HMR 9604, encoded by SLC6A12.
- chloride [extracellular] + malonate [cytosol] <-> chloride [cytosol] + malonate [extracellular]. Malonate Transport, Antiport with Chloride, no gene assigned. PMID 3627105.
- chloride [extracellular] + 2 Na+ [extracellular] + L-cysteate [extracellular] <-> chloride [cytosol] + L-cysteate [cytosol] + 2 Na+ [cytosol]. Transport of L-Cysteate, Taurine Transport System, no gene assigned. PMID 4716833.
- chloride [cytosol] + 3 Na+ [cytosol] + 2-methylbutyrylglycine [cytosol] <-> chloride [extracellular] + 3 Na+ [extracellular] + 2-methylbutyrylglycine [extracellular]. 2-Methylbutyrylglycine Transport, Extracellular, encoded by SLC6A5. PMID 16899062, 2345678, 15817498, 12719981.
- chloride [extracellular] + glycine [extracellular] + 2 Na+ [extracellular] -> chloride [cytosol] + glycine [cytosol] + 2 Na+ [cytosol]. HMR_5455, encoded by SLC6A9. PMID 12719981.
- chloride [cytosol] + 3 Na+ [cytosol] + 3-methylcrotonoylglycine [cytosol] <-> chloride [extracellular] + 3 Na+ [extracellular] + 3-methylcrotonoylglycine [extracellular]. 3-Methyl-Crotonyl-Glycine Transport, Extracellular, encoded by SLC6A5. PMID 20649585, 12719981.
- chloride [extracellular] + glycine [extracellular] + 3 Na+ [extracellular] -> chloride [cytosol] + glycine [cytosol] + 3 Na+ [cytosol]. HMR_5457, encoded by SLC6A5.
- chloride [cytosol] + 3 Na+ [cytosol] + isovalerylglycine [cytosol] <-> chloride [extracellular] + 3 Na+ [extracellular] + isovalerylglycine [extracellular]. Isovalerylglycine Transport, Extracellular, encoded by SLC6A5. PMID 20649585, 12719981.
- chloride [extracellular] -> chloride [cytosol]. HMR_6058, encoded by SLC26A7 or SLC26A9. PMID 12811560.
- hydroxide [cytosol] + chloride [mitochondria] <-> chloride [cytosol] + hydroxide [mitochondria]. Chloride Hydroxide Mitochondrial Transport, no gene assigned.
- chloride [cytosol] <-> chloride [mitochondria]. CLCFTRtm, no gene assigned.
- hydroxide [cytosol] + thiamin-P [mitochondria] <-> hydroxide [mitochondria] + thiamin-P [cytosol]. HMR_8745, no gene assigned.
- 2 hydroxide [mitochondria] + thiamin-PP [cytosol] -> 2 hydroxide [cytosol] + thiamin-PP [mitochondria]. HMR_8747, no gene assigned.
- 2 chloride [extracellular] + hydroxide [cytosol] -> 2 chloride [cytosol] + hydroxide [extracellular]. HMR_6533, encoded by SLC26A6.
- 5-formyl-THF [cytosol] + hydroxide [extracellular] <-> 5-formyl-THF [extracellular] + hydroxide [cytosol]. HMR_7682, encoded by ENSPCIG00000007128. PMID 9602167.
- 5-formyl-THF [extracellular] + H2O [cytosol] <-> 5-formyl-THF [cytosol] + H2O [extracellular]. 5-Formyltetrahydrofolate Transport via Anion Exchange, encoded by ENSPCIG00000007128. PMID 11375437, 14770311.
- 5-methyl-THF [cytosol] + hydroxide [extracellular] <-> 5-methyl-THF [extracellular] + hydroxide [cytosol]. HMR_7683, encoded by ENSPCIG00000007128. PMID 9602167.
- 5-methyl-THF [cytosol] <-> 5-methyl-THF [extracellular]. HMR_3916, encoded by ENSPCIG00000021613.
- 5-methyl-THF [extracellular] + H2O [cytosol] <-> 5-methyl-THF [cytosol] + H2O [extracellular]. 5-Methyltetrahydrofolate Transport via Anion Exchange, encoded by ENSPCIG00000007128. PMID 11375437, 14770311.
- folate [cytosol] + hydroxide [extracellular] <-> folate [extracellular] + hydroxide [cytosol]. HMR_7684, encoded by ENSPCIG00000007128. PMID 9602167.
- folate [extracellular] -> folate [cytosol]. HMR_5007, encoded by ENSPCIG00000021613. PMID 14739191, 14977409, 14998787, 16109384, 16171773, 16750224.
- folate [cytosol] -> folate [mitochondria]. HMR_5006, no gene assigned. PMID 14739191, 14977409, 14998787, 16109384, 16171773, 16750224.
- folate [extracellular] + H2O [cytosol] <-> folate [cytosol] + H2O [extracellular]. Folate Transport via Anion Antiport (EC 3.1.3.11), encoded by ENSPCIG00000007128. PMID 11375437, 14770311.
- ATP [cytosol] + folate [cytosol] + H2O [cytosol] -> ADP [cytosol] + folate [extracellular] + H+ [cytosol] + Pi [cytosol]. Folate Transport by ABCa11, encoded by ABCG2 or ABCC1 or ABCC11 or ABCC5 or ABCC4 or ABCC2.
- folate [extracellular] + H+ [extracellular] -> folate [cytosol] + H+ [cytosol]. Transport of Folate, encoded by SLC46A1. PMID 19762432.
- AKG [cytosol] + folate [extracellular] + Na+ [extracellular] <-> AKG [extracellular] + folate [cytosol] + Na+ [cytosol]. Folate Transport by Oat1, encoded by ENSPCIG00000015223.
- AKG [extracellular] + Na+ [extracellular] -> AKG [cytosol] + Na+ [cytosol]. HMR_4933, encoded by SLC25A19. PMID 11287335, 11327718.
- AKG [cytosol] + cimetidine [extracellular] -> AKG [extracellular] + cimetidine [cytosol]. HMR_9588, encoded by LOC110195411 or ENSPCIG00000015223 or SLC22A7.
- AKG [extracellular] + 3 Na+ [extracellular] -> AKG [cytosol] + 3 Na+ [cytosol]. HMR_5992, encoded by SLC13A3. PMID 12739168, 12915942.
- AKG [cytosol] + pyruvate [extracellular] <-> AKG [extracellular] + pyruvate [cytosol]. HMR_6014, encoded by SLC16A1 or SLC16A4 or SLC16A5 or SLC16A6 or SLC16A8 or SLC16A7 or SLC16A3. PMID 12739169.
- acetate [extracellular] + AKG [cytosol] <-> acetate [cytosol] + AKG [extracellular]. HMR_6022, encoded by SLC16A1 or SLC16A4 or SLC16A5 or SLC16A6 or SLC16A8 or SLC16A7 or SLC16A3. PMID 12739169.
- acetate [cytosol] + acetoacetate [extracellular] <-> acetate [extracellular] + acetoacetate [cytosol]. HMR_6001, encoded by SLC16A1 or SLC16A4 or SLC16A5 or SLC16A6 or SLC16A8 or SLC16A7 or SLC16A3. PMID 12739169.
- acetate [extracellular] + Na+ [extracellular] -> acetate [cytosol] + Na+ [cytosol]. HMR_4934, no gene assigned. PMID 12107270, 12739169, 12829793, 17245649, 18375207, 8476015, 8557697, 9786900.
- 2-hydroxybutyrate [cytosol] + acetate [extracellular] <-> 2-hydroxybutyrate [extracellular] + acetate [cytosol]. HMR_6008, encoded by SLC16A1 or SLC16A4 or SLC16A5 or SLC16A6 or SLC16A8 or SLC16A7 or SLC16A3. PMID 12739169.
- 2-hydroxybutyrate [cytosol] + acetoacetate [extracellular] <-> 2-hydroxybutyrate [extracellular] + acetoacetate [cytosol]. HMR_6006, encoded by SLC16A1 or SLC16A4 or SLC16A5 or SLC16A6 or SLC16A8 or SLC16A7 or SLC16A3. PMID 12739169.
- 2-hydroxybutyrate [cytosol] + pyruvate [extracellular] <-> 2-hydroxybutyrate [extracellular] + pyruvate [cytosol]. HMR_6007, encoded by SLC16A1 or SLC16A4 or SLC16A5 or SLC16A6 or SLC16A8 or SLC16A7 or SLC16A3. PMID 12739169.
- 2-hydroxybutyrate [cytosol] + formate [extracellular] <-> 2-hydroxybutyrate [extracellular] + formate [cytosol]. HMR_6009, encoded by SLC16A1 or SLC16A4 or SLC16A5 or SLC16A6 or SLC16A8 or SLC16A7 or SLC16A3. PMID 12739169.
- 2-hydroxybutyrate [cytosol] + propanoate [extracellular] <-> 2-hydroxybutyrate [extracellular] + propanoate [cytosol]. HMR_6010, encoded by SLC16A1 or SLC16A4 or SLC16A5 or SLC16A6 or SLC16A8 or SLC16A7 or SLC16A3. PMID 12739169.
- 2-hydroxybutyrate [cytosol] + L-lactate [extracellular] <-> 2-hydroxybutyrate [extracellular] + L-lactate [cytosol]. HMR_6011, encoded by SLC16A1 or SLC16A4 or SLC16A5 or SLC16A6 or SLC16A8 or SLC16A7 or SLC16A3. PMID 12739169.
- 2-hydroxybutyrate [cytosol] + butyrate [extracellular] <-> 2-hydroxybutyrate [extracellular] + butyrate [cytosol]. HMR_6012, encoded by SLC16A1 or SLC16A4 or SLC16A5 or SLC16A6 or SLC16A8 or SLC16A7 or SLC16A3. PMID 12739169.
- 2-hydroxybutyrate [cytosol] + retinoate [extracellular] <-> 2-hydroxybutyrate [extracellular] + retinoate [cytosol]. HMR_6013, encoded by SLC16A1 or SLC16A4 or SLC16A5 or SLC16A6 or SLC16A8 or SLC16A7 or SLC16A3. PMID 12739169.
- 2-hydroxybutyrate [cytosol] + AKG [extracellular] <-> 2-hydroxybutyrate [extracellular] + AKG [cytosol]. HMR_6030, encoded by SLC16A1 or SLC16A4 or SLC16A5 or SLC16A6 or SLC16A8 or SLC16A7 or SLC16A3. PMID 12739169.
- (R)-3-hydroxybutanoate [cytosol] + 2-hydroxybutyrate [extracellular] <-> (R)-3-hydroxybutanoate [extracellular] + 2-hydroxybutyrate [cytosol]. HMR_6054, encoded by SLC16A1 or SLC16A4 or SLC16A5 or SLC16A6 or SLC16A8 or SLC16A7 or SLC16A3. PMID 12739169.
- (R)-3-hydroxybutanoate [extracellular] + H+ [extracellular] -> (R)-3-hydroxybutanoate [cytosol] + H+ [cytosol]. HMR_5018, encoded by SLC16A1 or SLC16A4 or SLC16A5 or SLC16A6 or SLC16A8 or SLC16A7 or SLC16A3. PMID 12739169, 18305372.
- (R)-3-hydroxybutanoate [cytosol] + pyruvate [extracellular] <-> (R)-3-hydroxybutanoate [extracellular] + pyruvate [cytosol]. HMR_6021, encoded by SLC16A1 or SLC16A4 or SLC16A5 or SLC16A6 or SLC16A8 or SLC16A7 or SLC16A3. PMID 12739169.
- (R)-3-hydroxybutanoate [cytosol] + AKG [extracellular] <-> (R)-3-hydroxybutanoate [extracellular] + AKG [cytosol]. HMR_6029, encoded by SLC16A1 or SLC16A4 or SLC16A5 or SLC16A6 or SLC16A8 or SLC16A7 or SLC16A3. PMID 12739169.
- (R)-3-hydroxybutanoate [cytosol] + acetate [extracellular] <-> (R)-3-hydroxybutanoate [extracellular] + acetate [cytosol]. HMR_6036, encoded by SLC16A1 or SLC16A4 or SLC16A5 or SLC16A6 or SLC16A8 or SLC16A7 or SLC16A3. PMID 12739169.
- (R)-3-hydroxybutanoate [cytosol] + formate [extracellular] <-> (R)-3-hydroxybutanoate [extracellular] + formate [cytosol]. HMR_6041, encoded by SLC16A1 or SLC16A4 or SLC16A5 or SLC16A6 or SLC16A8 or SLC16A7 or SLC16A3. PMID 12739169.
- (R)-3-hydroxybutanoate [cytosol] + propanoate [extracellular] <-> (R)-3-hydroxybutanoate [extracellular] + propanoate [cytosol]. HMR_6045, encoded by SLC16A1 or SLC16A4 or SLC16A5 or SLC16A6 or SLC16A8 or SLC16A7 or SLC16A3. PMID 12739169.
- (R)-3-hydroxybutanoate [cytosol] + acetoacetate [extracellular] <-> (R)-3-hydroxybutanoate [extracellular] + acetoacetate [cytosol]. HMR_6047, encoded by SLC16A1 or SLC16A4 or SLC16A5 or SLC16A6 or SLC16A8 or SLC16A7 or SLC16A3. PMID 12739169.
- (R)-3-hydroxybutanoate [cytosol] + L-lactate [extracellular] <-> (R)-3-hydroxybutanoate [extracellular] + L-lactate [cytosol]. HMR_6050, encoded by SLC16A1 or SLC16A4 or SLC16A5 or SLC16A6 or SLC16A8 or SLC16A7 or SLC16A3. PMID 12739169.
- (R)-3-hydroxybutanoate [cytosol] + butyrate [extracellular] <-> (R)-3-hydroxybutanoate [extracellular] + butyrate [cytosol]. HMR_6052, encoded by SLC16A1 or SLC16A4 or SLC16A5 or SLC16A6 or SLC16A8 or SLC16A7 or SLC16A3. PMID 12739169.
- (R)-3-hydroxybutanoate [cytosol] + retinoate [extracellular] <-> (R)-3-hydroxybutanoate [extracellular] + retinoate [cytosol]. HMR_6053, encoded by SLC16A1 or SLC16A4 or SLC16A5 or SLC16A6 or SLC16A8 or SLC16A7 or SLC16A3. PMID 12739169.
- acetoacetate [cytosol] + retinoate [extracellular] <-> acetoacetate [extracellular] + retinoate [cytosol]. HMR_6005, encoded by SLC16A1 or SLC16A4 or SLC16A5 or SLC16A6 or SLC16A8 or SLC16A7 or SLC16A3. PMID 12739169.
- acetoacetate [extracellular] + H+ [extracellular] -> acetoacetate [cytosol] + H+ [cytosol]. HMR_4976, encoded by SLC16A1 or SLC16A4 or SLC16A5 or SLC16A6 or SLC16A8 or SLC16A7 or SLC16A3. PMID 12107270, 12739169, 12829793, 17173541, 17245649, 18305372, 18375207, 8476015, 8557697, 9786900.
- acetoacetate [cytosol] + pyruvate [extracellular] <-> acetoacetate [extracellular] + pyruvate [cytosol]. HMR_6000, encoded by SLC16A1 or SLC16A4 or SLC16A5 or SLC16A6 or SLC16A8 or SLC16A7 or SLC16A3. PMID 12739169.
- acetoacetate [cytosol] + formate [extracellular] <-> acetoacetate [extracellular] + formate [cytosol]. HMR_6002, encoded by SLC16A1 or SLC16A4 or SLC16A5 or SLC16A6 or SLC16A8 or SLC16A7 or SLC16A3. PMID 12739169.
- acetoacetate [cytosol] + propanoate [extracellular] <-> acetoacetate [extracellular] + propanoate [cytosol]. HMR_6003, encoded by SLC16A1 or SLC16A4 or SLC16A5 or SLC16A6 or SLC16A8 or SLC16A7 or SLC16A3. PMID 12739169.
- acetoacetate [extracellular] + L-lactate [cytosol] <-> acetoacetate [cytosol] + L-lactate [extracellular]. HMR_6004, encoded by SLC16A1 or SLC16A4 or SLC16A5 or SLC16A6 or SLC16A8 or SLC16A7 or SLC16A3. PMID 12739169.
- acetoacetate [extracellular] + AKG [cytosol] <-> acetoacetate [cytosol] + AKG [extracellular]. HMR_6025, encoded by SLC16A1 or SLC16A4 or SLC16A5 or SLC16A6 or SLC16A8 or SLC16A7 or SLC16A3. PMID 12739169.
- acetoacetate [cytosol] + butyrate [extracellular] <-> acetoacetate [extracellular] + butyrate [cytosol]. HMR_6046, encoded by SLC16A1 or SLC16A4 or SLC16A5 or SLC16A6 or SLC16A8 or SLC16A7 or SLC16A3. PMID 12739169.
- butyrate [extracellular] <-> butyrate [cytosol]. HMR_0155, encoded by CD36 or ENSPCIG00000004966 or ENSPCIG00000015038 or FABP6 or SLC27A1 or LOC110213410 or FABP2 or ENSPCIG00000024134 or LOC110214687 or LOC110214688 or ENSPCIG00000024283 or LOC110223227 or SLC27A4 or ENSPCIG00000029317 or SLC27A3 or ENSPCIG00000029468 or ENSPCIG00000031512 or ENSPCIG00000031630 or ENSPCIG00000031748 or ENSPCIG00000032461 or LOC110204034 or LOC110204625 or LOC110204630 or ENSPCIG00000033535 or LOC110204688 or FABP7 or ENSPCIG00000033815 or FABP3 or ENSPCIG00000034414 or LOC110204441 or ENSPCIG00000035248 or LOC110204734 or LOC110204036 or ENSPCIG00000036996 or ENSPCIG00000037459.
- butyrate [cytosol] + pyruvate [extracellular] <-> butyrate [extracellular] + pyruvate [cytosol]. HMR_6019, encoded by SLC16A1 or SLC16A4 or SLC16A5 or SLC16A6 or SLC16A8 or SLC16A7 or SLC16A3. PMID 12739169.
- AKG [cytosol] + butyrate [extracellular] <-> AKG [extracellular] + butyrate [cytosol]. HMR_6027, encoded by SLC16A1 or SLC16A4 or SLC16A5 or SLC16A6 or SLC16A8 or SLC16A7 or SLC16A3. PMID 12739169.
- AKG [cytosol] + formate [extracellular] <-> AKG [extracellular] + formate [cytosol]. HMR_6023, encoded by SLC16A1 or SLC16A4 or SLC16A5 or SLC16A6 or SLC16A8 or SLC16A7 or SLC16A3. PMID 12739169.
- AKG [cytosol] + propanoate [extracellular] <-> AKG [extracellular] + propanoate [cytosol]. HMR_6024, encoded by SLC16A1 or SLC16A4 or SLC16A5 or SLC16A6 or SLC16A8 or SLC16A7 or SLC16A3. PMID 12739169.
- AKG [cytosol] + L-lactate [extracellular] <-> AKG [extracellular] + L-lactate [cytosol]. HMR_6026, encoded by SLC16A1 or SLC16A4 or SLC16A5 or SLC16A6 or SLC16A8 or SLC16A7 or SLC16A3. PMID 12739169.
- AKG [cytosol] + retinoate [extracellular] <-> AKG [extracellular] + retinoate [cytosol]. HMR_6028, encoded by SLC16A1 or SLC16A4 or SLC16A5 or SLC16A6 or SLC16A8 or SLC16A7 or SLC16A3. PMID 12739169.
- AKG [cytosol] + 4-hydroxy-2-quinolinecarboxylic acid [extracellular] <-> 4-hydroxy-2-quinolinecarboxylic acid [cytosol] + AKG [extracellular]. Transport of Kynurenic Acid, encoded by LOC110195411 or ENSPCIG00000015223.
- 4-hydroxy-2-quinolinecarboxylic acid [extracellular] <-> 4-hydroxy-2-quinolinecarboxylic acid [cytosol]. Transport of Kynurenic Acid, no gene assigned.
- 2-oxoadipate [cytosol] + AKG [extracellular] <-> AKG [cytosol] + 2-oxoadipate [extracellular]. Transport of 2-Oxoadipate by Alpha-Ketoglutarate Antiport (EC 3.1.1.4), no gene assigned.
- AKG [cytosol] + dehydroepiandrosterone sulfate [extracellular] -> AKG [extracellular] + dehydroepiandrosterone sulfate [cytosol]. HMR 9623, encoded by SLC22A7.
- AKG [extracellular] + homovanillate [cytosol] <-> AKG [cytosol] + homovanillate [extracellular]. Transport of Homovanillate by Oat3, encoded by LOC110195411. PMID 11967025, 12679720, 21865262.
- AKG [cytosol] + estrone 3-sulfate [extracellular] -> AKG [extracellular] + estrone 3-sulfate [cytosol]. HMR 9624, encoded by SLC22A7.
- AKG [extracellular] + 3-Hydroxy-Glutarate [cytosol] <-> AKG [cytosol] + 3-Hydroxy-Glutarate [extracellular]. Transport of 3-Hydroxy-Glutarate, Extracellular, Antiport, encoded by LOC110195411.
- AKG [cytosol] + L-2-aminoadipate [mitochondria] <-> AKG [mitochondria] + L-2-aminoadipate [cytosol]. HMR_8022, encoded by SLC25A21.
- 2-oxoadipate [cytosol] + AKG [mitochondria] <-> 2-oxoadipate [mitochondria] + AKG [cytosol]. HMR_4237, encoded by SLC25A21. PMID 14598172.
- AKG [cytosol] + malate [mitochondria] <-> AKG [mitochondria] + malate [cytosol]. HMR_4852, encoded by SLC25A11. PMID 14598172, 17173541, 18406340, 10585886, 4424886, 4441366, 5099217, 8329439.
- AKG [mitochondria] + citrate [cytosol] + H+ [cytosol] -> AKG [cytosol] + citrate [mitochondria] + H+ [mitochondria]. HMR_6286, encoded by SLC25A1. PMID 14598172.
- AKG [cytosol] + GSH [mitochondria] <-> AKG [mitochondria] + GSH [cytosol]. HMR_6391, encoded by SLC25A11. PMID 15845418.
- AKG [mitochondria] + H+ [cytosol] + isocitrate [cytosol] -> AKG [cytosol] + H+ [mitochondria] + isocitrate [mitochondria]. HMR_6289, encoded by SLC25A1. PMID 14598172.
- AKG [cytosol] + isocitrate [peroxisome] -> AKG [peroxisome] + isocitrate [cytosol]. HMR_0713, encoded by HIF1A. PMID 16919238, 14598172, 18406340, 8132483, 17173541.
- AKG [cytosol] <-> AKG [peroxisome]. HMR_7797, no gene assigned.
- citrate [cytosol] + isocitrate [mitochondria] <-> citrate [mitochondria] + isocitrate [cytosol]. HMR_4972, encoded by SLC25A1. PMID 14598172.
- citrate [mitochondria] + H+ [mitochondria] + malate [cytosol] -> citrate [cytosol] + H+ [cytosol] + malate [mitochondria]. HMR 4964, encoded by SLC25A1. PMID 14598172, 18406340, 8132483, 16919238, 17173541.
- citrate [mitochondria] + PEP [cytosol] <-> citrate [cytosol] + PEP [mitochondria]. HMR_4971, encoded by SLC25A1. PMID 14598172.
- cis-aconitate [cytosol] + citrate [mitochondria] <-> cis-aconitate [mitochondria] + citrate [cytosol]. HMR_6276, encoded by SLC25A1. PMID 14598172.
- cis-aconitate [cytosol] + isocitrate [mitochondria] <-> cis-aconitate [mitochondria] + isocitrate [cytosol]. HMR_6277, encoded by SLC25A1. PMID 14598172.
- cis-aconitate [mitochondria] + PEP [cytosol] <-> cis-aconitate [cytosol] + PEP [mitochondria]. HMR_6298, encoded by SLC25A1. PMID 14598172.
- AKG [mitochondria] + cis-aconitate [cytosol] + H+ [cytosol] -> AKG [cytosol] + cis-aconitate [mitochondria] + H+ [mitochondria]. HMR_6293, encoded by SLC25A1. PMID 14598172.
- AKG [cytosol] + isocitrate [mitochondria] <-> AKG [mitochondria] + isocitrate [cytosol]. Mitochondrial Carrier (Mc) Tcdb:2.A.29.7.2, encoded by SLC25A1. PMID 14598172, 16919238, 17173541, 18406340, 8132483.
- AKG [cytosol] + citrate [mitochondria] <-> AKG [mitochondria] + citrate [cytosol]. Mitochondrial Carrier (Mc) Tcdb:2.A.29.7.2, encoded by SLC25A1. PMID 14598172, 16919238, 17173541, 18406340, 8132483.
- AKG [cytosol] + cis-aconitate [mitochondria] <-> AKG [mitochondria] + cis-aconitate [cytosol]. Mitochondrial Carrier (Mc) Tcdb:2.A.29.7.2, encoded by SLC25A1. PMID 14598172, 16919238, 17173541, 18406340, 8132483.
- cis-aconitate [cytosol] + H+ [cytosol] + succinate [mitochondria] -> cis-aconitate [mitochondria] + H+ [mitochondria] + succinate [cytosol]. HMR_6294, encoded by SLC25A1. PMID 14598172.
- cis-aconitate [mitochondria] + succinate [cytosol] <-> cis-aconitate [cytosol] + succinate [mitochondria]. Mitochondrial Carrier (Mc) Tcdb:2.A.29.7.2, encoded by SLC25A1. PMID 14598172, 16919238, 17173541, 18406340, 8132483.
- cis-aconitate [cytosol] + H+ [cytosol] + malate [mitochondria] -> cis-aconitate [mitochondria] + H+ [mitochondria] + malate [cytosol]. HMR_6295, encoded by SLC25A1. PMID 14598172.
- cis-aconitate [mitochondria] + malate [cytosol] <-> cis-aconitate [cytosol] + malate [mitochondria]. Mitochondrial Carrier (Mc) Tcdb:2.A.29.7.2, encoded by SLC25A1. PMID 14598172, 16919238, 17173541, 18406340, 8132483.
- cis-aconitate [cytosol] + H+ [cytosol] + oxalate [mitochondria] -> cis-aconitate [mitochondria] + H+ [mitochondria] + oxalate [cytosol]. HMR_6296, encoded by SLC25A1. PMID 14598172.
- cis-aconitate [mitochondria] + oxalate [cytosol] <-> cis-aconitate [cytosol] + oxalate [mitochondria]. Mitochondrial Carrier (Mc) Tcdb:2.A.29.7.2, encoded by SLC25A1. PMID 14598172, 16919238, 17173541, 18406340, 8132483.
- cis-aconitate [cytosol] + 3 Na+ [cytosol] <-> 3 Na+ [extracellular] + cis-aconitate [extracellular]. Transport of Cis-Aconitate, Extracellular, no gene assigned.
- citrate [cytosol] + H+ [cytosol] + oxalate [mitochondria] -> citrate [mitochondria] + H+ [mitochondria] + oxalate [cytosol]. HMR_6288, encoded by SLC25A1. PMID 14598172.
- citrate [mitochondria] -> citrate [cytosol]. Citratetransporter,mitochondrial, no gene assigned.
- citrate [cytosol] + H+ [cytosol] + succinate [mitochondria] -> citrate [mitochondria] + H+ [mitochondria] + succinate [cytosol]. HMR_6287, encoded by SLC25A1. PMID 14598172.
- citrate [cytosol] + malate [mitochondria] <-> citrate [mitochondria] + malate [cytosol]. Citrate Transport, Mitochondrial (EC 4.2.1.56), encoded by SLC25A1. PMID 14598172.
- citrate [cytosol] + succinate [mitochondria] <-> citrate [mitochondria] + succinate [cytosol]. Mitochondrial Carrier (Mc) Tcdb:2.A.29.7.2, encoded by SLC25A1. PMID 14598172, 16919238, 17173541, 18406340, 8132483.
- citrate [mitochondria] + oxalate [cytosol] <-> citrate [cytosol] + oxalate [mitochondria]. Mitochondrial Carrier (Mc) Tcdb:2.A.29.7.2, encoded by SLC25A1. PMID 14598172, 16919238, 17173541, 18406340, 8132483.
- H+ [cytosol] + isocitrate [cytosol] + oxalate [mitochondria] -> H+ [mitochondria] + isocitrate [mitochondria] + oxalate [cytosol]. HMR_6292, encoded by SLC25A1. PMID 14598172.
- isocitrate [mitochondria] + PEP [cytosol] <-> isocitrate [cytosol] + PEP [mitochondria]. HMR_6297, encoded by SLC25A1. PMID 14598172.
- H+ [cytosol] + isocitrate [cytosol] + succinate [mitochondria] -> H+ [mitochondria] + isocitrate [mitochondria] + succinate [cytosol]. HMR_6290, encoded by SLC25A1. PMID 14598172.
- isocitrate [mitochondria] + malate [cytosol] <-> isocitrate [cytosol] + malate [mitochondria]. Mitochondrial Carrier (Mc) Tcdb:2.A.29.7.2, encoded by SLC25A1. PMID 14598172, 16919238, 17173541, 18406340, 8132483.
- H+ [cytosol] + isocitrate [cytosol] + malate [mitochondria] -> H+ [mitochondria] + isocitrate [mitochondria] + malate [cytosol]. HMR_6291, encoded by SLC25A1. PMID 14598172.
- isocitrate [mitochondria] + succinate [cytosol] <-> isocitrate [cytosol] + succinate [mitochondria]. Mitochondrial Carrier (Mc) Tcdb:2.A.29.7.2, encoded by SLC25A1. PMID 14598172, 16919238, 17173541, 18406340, 8132483.
- isocitrate [cytosol] <-> isocitrate [peroxisome]. HMR_6986, no gene assigned.
- isocitrate [mitochondria] + oxalate [cytosol] <-> isocitrate [cytosol] + oxalate [mitochondria]. Mitochondrial Carrier (Mc) Tcdb:2.A.29.7.2, encoded by SLC25A1. PMID 14598172, 16919238, 17173541, 18406340, 8132483.
- isocitrate [extracellular] <-> isocitrate [cytosol]. Transport of Isocitrate, no gene assigned.
- fumarate [cytosol] + malate [mitochondria] <-> fumarate [mitochondria] + malate [cytosol]. HMR_4855, encoded by SLC25A11. PMID 14598172, 17173541, 18406340, 10585886, 4424886, 4441366, 5099217, 8329439.
- malate [peroxisome] <-> malate [cytosol]. Transport Reaction for Malate, no gene assigned. PMID 17173541.
- malate [extracellular] <-> malate [cytosol]. Transport of L-Malate, no gene assigned.
- malate [mitochondria] + OAA [cytosol] -> malate [cytosol] + OAA [mitochondria]. HMR_3949, no gene assigned.
- succinate [cytosol] <-> succinate [peroxisome]. HMR_6987, no gene assigned.
- 2 chloride [extracellular] + oxalate [cytosol] -> 2 chloride [cytosol] + oxalate [extracellular]. HMR_6531, encoded by SLC26A6.
- 2 HCO3- [cytosol] + oxalate [extracellular] -> 2 HCO3- [extracellular] + oxalate [cytosol]. HMR_7902, encoded by SLC26A3 or SLC26A2 or SLC26A1.
- HCO3- [extracellular] + PEP [cytosol] <-> HCO3- [cytosol] + PEP [extracellular]. Transport of Phosphoenolpyruvate (EC 1.5.1.2), no gene assigned.
- HCO3- [cytosol] + sulfate [extracellular] -> HCO3- [extracellular] + sulfate [cytosol]. HMR_1914, encoded by SLC26A3 or SLC26A7 or SLC26A2 or ENSPCIG00000021291 or SLC26A11 or SLC26A9 or SLC26A1. PMID 12759755.
- folate [extracellular] + HCO3- [cytosol] <-> folate [cytosol] + HCO3- [extracellular]. Folate Transport by OATP, encoded by LOC110213752 or ENSPCIG00000009735.
- folate [extracellular] + sulfate [cytosol] <-> folate [cytosol] + sulfate [extracellular]. Folate Transport by Oats, encoded by LOC110195411 or SLC22A7.
- 2 HCO3- [cytosol] + sulfate [extracellular] -> 2 HCO3- [extracellular] + sulfate [cytosol]. HMR_4946, encoded by SLC26A3 or SLC26A7 or SLC26A2 or ENSPCIG00000021291 or SLC26A11 or SLC26A9 or SLC26A1. PMID 12759755.
- 3alpha,12alpha-dihydroxy-5beta-cholanate [cytosol] + HCO3- [extracellular] <-> HCO3- [cytosol] + 3alpha,12alpha-dihydroxy-5beta-cholanate [extracellular]. Transport of Deoxycholate, Antiport with Bicarbonate, no gene assigned. PMID 9334206.
- HCO3- [cytosol] + Na+ [cytosol] -> HCO3- [extracellular] + Na+ [extracellular]. HMR_5432, encoded by SLC4A7.
- HCO3- [extracellular] + taurodeoxycholate [cytosol] <-> HCO3- [cytosol] + taurodeoxycholate [extracellular]. Transport of Taurodeoxycholate, Antiport with Bicarbonate, no gene assigned. PMID 9334206.
- HCO3- [cytosol] + 2 Na+ [cytosol] -> HCO3- [extracellular] + 2 Na+ [extracellular]. HMR_5448, encoded by SLC4A4 or SLC4A5. PMID 14722772.
- HCO3- [extracellular] + 5beta-cholestane-3alpha,7alpha,12alpha,24s,25-pentol [cytosol] <-> HCO3- [cytosol] + 5beta-cholestane-3alpha,7alpha,12alpha,24s,25-pentol [extracellular]. Transport of 5Beta-Cholestane-3Alpha, 7Alpha, 12Alpha, 24S, 25-Pentol, Atiport with Bicarbonate, no gene assigned. PMID 9334206.
- HCO3- [cytosol] + thyroxine [extracellular] -> HCO3- [extracellular] + thyroxine [cytosol]. HMR_6096, encoded by LOC110213752 or SLCO4A1 or ENSPCIG00000009735 or SLCO1C1.
- HCO3- [extracellular] + malonate [cytosol] <-> HCO3- [cytosol] + malonate [extracellular]. Malonate Transport, Antiport with Bicarbonate, no gene assigned. PMID 3627105.
- HCO3- [cytosol] + triiodothyronine [extracellular] -> HCO3- [extracellular] + triiodothyronine [cytosol]. HMR_6098, encoded by LOC110213752 or SLCO4A1 or ENSPCIG00000009735 or SLCO1C1.
- HCO3- [cytosol] + 12-Dehydrocholic acid; 12-Oxodeoxycholic acid; 12oxo-3alpha,7alpha-Dihydroxy-5beta-cholan-24-oic acid [extracellular] <-> HCO3- [extracellular] + 12-Dehydrocholic acid; 12-Oxodeoxycholic acid; 12oxo-3alpha,7alpha-Dihydroxy-5beta-cholan-24-oic acid [cytosol]. 12-Dehydrocholic acid transport via bicarbonate countertransport, encoded by ENSPCIG00000009735 or SLC51A or SLC51B. PMID 25210150, 26579438.
- ATP [cytosol] + H2O [cytosol] + 12-Dehydrocholic acid; 12-Oxodeoxycholic acid; 12oxo-3alpha,7alpha-Dihydroxy-5beta-cholan-24-oic acid [cytosol] -> ADP [cytosol] + H+ [cytosol] + Pi [cytosol] + 12-Dehydrocholic acid; 12-Oxodeoxycholic acid; 12oxo-3alpha,7alpha-Dihydroxy-5beta-cholan-24-oic acid [extracellular]. 12-Dehydrocholic acid ABC bile acid transporter, encoded by ABCB11 or ABCC4 or ABCC2. PMID 25210150, 26579438, 23506869.
- 2 Na+ [extracellular] + 12-Dehydrocholic acid; 12-Oxodeoxycholic acid; 12oxo-3alpha,7alpha-Dihydroxy-5beta-cholan-24-oic acid [extracellular] -> 2 Na+ [cytosol] + 12-Dehydrocholic acid; 12-Oxodeoxycholic acid; 12oxo-3alpha,7alpha-Dihydroxy-5beta-cholan-24-oic acid [cytosol]. 12-Dehydrocholic acid transport via sodium cotransport, encoded by SLC10A1 or SLC10A2. PMID 25210150, 26579438.
- HCO3- [cytosol] + 3-Dehydrochenodeoxychollyc acid; 7oxo-3alpha-hydroxy-5beta-cholan-24-oic acid [extracellular] <-> HCO3- [extracellular] + 3-Dehydrochenodeoxychollyc acid; 7oxo-3alpha-hydroxy-5beta-cholan-24-oic acid [cytosol]. 3-Dehydrochenodeoxycholic acid transport via bicarbonate countertransport, encoded by ENSPCIG00000009735 or SLC51A or SLC51B. PMID 25210150, 26579438.
- ATP [cytosol] + H2O [cytosol] + 3-Dehydrochenodeoxychollyc acid; 7oxo-3alpha-hydroxy-5beta-cholan-24-oic acid [cytosol] -> ADP [cytosol] + H+ [cytosol] + Pi [cytosol] + 3-Dehydrochenodeoxychollyc acid; 7oxo-3alpha-hydroxy-5beta-cholan-24-oic acid [extracellular]. 3-Dehydrochenodeoxycholic acid ABC bile acid transporter, encoded by ABCB11 or ABCC4 or ABCC2. PMID 25210150, 26579438, 23506869.
- 2 Na+ [extracellular] + 3-Dehydrochenodeoxychollyc acid; 7oxo-3alpha-hydroxy-5beta-cholan-24-oic acid [extracellular] -> 2 Na+ [cytosol] + 3-Dehydrochenodeoxychollyc acid; 7oxo-3alpha-hydroxy-5beta-cholan-24-oic acid [cytosol]. 3-Dehydrochenodeoxycholic acid transport via sodium cotransport, encoded by SLC10A1 or SLC10A2. PMID 25210150, 26579438.
- HCO3- [cytosol] + 3-Dehydrocholic acid; 3oxo-7alpha,12alpha-Dihydroxy-5beta-cholan-24-oic acid [extracellular] <-> HCO3- [extracellular] + 3-Dehydrocholic acid; 3oxo-7alpha,12alpha-Dihydroxy-5beta-cholan-24-oic acid [cytosol]. 3-Dehydrocholic acid  transport via bicarbonate countertransport, encoded by ENSPCIG00000009735 or SLC51A or SLC51B. PMID 25210150, 26579438.
- ATP [cytosol] + H2O [cytosol] + 3-Dehydrocholic acid; 3oxo-7alpha,12alpha-Dihydroxy-5beta-cholan-24-oic acid [cytosol] -> ADP [cytosol] + H+ [cytosol] + Pi [cytosol] + 3-Dehydrocholic acid; 3oxo-7alpha,12alpha-Dihydroxy-5beta-cholan-24-oic acid [extracellular]. 3-Dehydrocholic acid  ABC bile acid transporter, encoded by ABCB11 or ABCC4 or ABCC2. PMID 25210150, 26579438, 23506869.
- 2 Na+ [extracellular] + 3-Dehydrocholic acid; 3oxo-7alpha,12alpha-Dihydroxy-5beta-cholan-24-oic acid [extracellular] -> 2 Na+ [cytosol] + 3-Dehydrocholic acid; 3oxo-7alpha,12alpha-Dihydroxy-5beta-cholan-24-oic acid [cytosol]. 3-Dehydrocholic acid  transport via sodium cotransport, encoded by SLC10A1 or SLC10A2. PMID 25210150, 26579438.
- HCO3- [cytosol] + 3-dehydro-Deoxycholate [extracellular] <-> HCO3- [extracellular] + 3-dehydro-Deoxycholate [cytosol]. 3-dehydro-deoxycholic acid transport via bicarbonate countertransport, encoded by ENSPCIG00000009735 or SLC51A or SLC51B. PMID 25210150, 26579438.
- ATP [cytosol] + H2O [cytosol] + 3-dehydro-Deoxycholate [cytosol] -> ADP [cytosol] + H+ [cytosol] + Pi [cytosol] + 3-dehydro-Deoxycholate [extracellular]. 3-dehydro-deoxycholic acid ABC bile acid transporter, encoded by ABCB11 or ABCC2. PMID 25210150, 26579438.
- 2 Na+ [extracellular] + 3-dehydro-Deoxycholate [extracellular] -> 2 Na+ [cytosol] + 3-dehydro-Deoxycholate [cytosol]. 3-dehydro-deoxycholic acid transport via sodium cotransport, encoded by SLC10A1 or SLC10A2. PMID 25210150, 26579438.
- HCO3- [cytosol] + 3-dehydro-Lithocholate [extracellular] <-> HCO3- [extracellular] + 3-dehydro-Lithocholate [cytosol]. 3-dehydro-lithocholic acid transport via bicarbonate countertransport, encoded by ENSPCIG00000009735 or SLC51A or SLC51B. PMID 25210150, 26579438.
- ATP [cytosol] + H2O [cytosol] + 3-dehydro-Lithocholate [cytosol] -> ADP [cytosol] + H+ [cytosol] + Pi [cytosol] + 3-dehydro-Lithocholate [extracellular]. 3-dehydro-lithocholic acid ABC bile acid transporter, encoded by ABCB11 or ABCC2. PMID 25210150, 26579438.
- 2 Na+ [extracellular] + 3-dehydro-Lithocholate [extracellular] -> 2 Na+ [cytosol] + 3-dehydro-Lithocholate [cytosol]. 3-dehydro-lithocholic acid transport via sodium cotransport, encoded by SLC10A1 or SLC10A2. PMID 25210150, 26579438.
- HCO3- [cytosol] + 7-Dehydrochenodeoxycholic acid; 7oxo-3alpha-hydroxy-5beta-cholan-24-oic acid [extracellular] <-> HCO3- [extracellular] + 7-Dehydrochenodeoxycholic acid; 7oxo-3alpha-hydroxy-5beta-cholan-24-oic acid [cytosol]. 7-Dehydrochenodeoxycholic acid transport via bicarbonate countertransport, encoded by ENSPCIG00000009735 or SLC51A or SLC51B. PMID 25210150, 26579438.
- ATP [cytosol] + H2O [cytosol] + 7-Dehydrochenodeoxycholic acid; 7oxo-3alpha-hydroxy-5beta-cholan-24-oic acid [cytosol] -> ADP [cytosol] + H+ [cytosol] + Pi [cytosol] + 7-Dehydrochenodeoxycholic acid; 7oxo-3alpha-hydroxy-5beta-cholan-24-oic acid [extracellular]. 7-Dehydrochenodeoxycholic acid ABC bile acid transporter, encoded by ABCB11 or ABCC4 or ABCC2. PMID 25210150, 26579438, 23506869.

Subsystem: Transport reactions